MERGEMODELS (hanpo-GEM): Pyruvate metabolism
Organism: Ogataea polymorpha
43 reactions and 47 genes.

reaction | equation | compartment | EC | gene rule | PMID
r_0004: (S)-lactate:ferricytochrome-c 2-oxidoreductase | (S)-lactate [cytoplasm] + 2 ferricytochrome c [mitochondrion] -> 2 ferrocytochrome c [mitochondrion] + pyruvate [cytoplasm] | several | 1.1.2.3 | (Hanpo2_83364 and Hanpo2_17558) or Hanpo2_41554 or Hanpo2_98927 or (Hanpo2_83364 and Hanpo2_17558) or Hanpo2_41554 or Hanpo2_98927 | -
r_0958: pyruvate carboxylase | ATP + bicarbonate + pyruvate -> ADP + H+ + oxaloacetate + phosphate | cytoplasm | 6.4.1.1 | Hanpo2_87688 or Hanpo2_93142 or Hanpo2_98553 or Hanpo2_87688 or Hanpo2_93142 or Hanpo2_98553 | -
r_0714: malate dehydrogenase, cytoplasmic | (S)-malate + NAD <-> H+ + NADH + oxaloacetate | cytoplasm | 1.1.1.37 | Hanpo2_16957 or Hanpo2_83598 | -
r_0884: phosphoenolpyruvate carboxykinase | ATP + oxaloacetate -> ADP + CO2 + phosphoenolpyruvate | cytoplasm | 4.1.1.49 | Hanpo2_9224 | -
r_0962: pyruvate kinase | ADP + H+ + phosphoenolpyruvate -> ATP + pyruvate | cytoplasm | 2.7.1.40 | Hanpo2_15725 or Hanpo2_15725 | -
r_0114: acetyl-CoA synthetase nuclear | acetate + ATP + CoA -> acetyl-CoA + AMP + diphosphate | nucleus | 6.2.1.1 | Hanpo2_15301 or Hanpo2_15387 | -
r_0543: homocitrate synthase | 2-oxoglutarate + acetyl-CoA + H2O -> CoA + H+ + homocitrate | nucleus | 2.3.3.14 | Hanpo2_17183 or Hanpo2_84565 or Hanpo2_17183 or Hanpo2_84565 | -
r_0174: aldehyde dehydrogenase (acetylaldehyde, NAD) | acetaldehyde + H2O + NAD -> acetate + 2 H+ + NADH | mitochondrion | 1.2.1.5 | Hanpo2_16764 or Hanpo2_50694 or Hanpo2_92047 or Hanpo2_92307 or Hanpo2_94101 | -
r_0113: acetyl-CoA synthetase | acetate + ATP + CoA -> acetyl-CoA + AMP + diphosphate | mitochondrion | 6.2.1.1 | Hanpo2_15301 or Hanpo2_15387 | -
r_0025: 2-isopropylmalate synthase | 3-methyl-2-oxobutanoate + acetyl-CoA + H2O -> 2-isopropylmalate + CoA + H+ | mitochondrion | 2.3.3.13 | Hanpo2_17174 or Hanpo2_95776 | -
r_0104: acetyl-CoA C-acetyltransferase | 2 acetyl-CoA <-> acetoacetyl-CoA + CoA | mitochondrion | 2.3.1.9 | Hanpo2_16634 | -
r_0108: acetyl-Coa carboxylase | acetyl-CoA + ATP + bicarbonate -> ADP + H+ + malonyl-CoA + phosphate | mitochondrion | 6.3.4.14, 6.4.1.2 | Hanpo2_16497 | -
r_0111: acetyl-CoA hydrolase | acetyl-CoA + H2O -> acetate + CoA + H+ | mitochondrion | 3.1.2.1 | Hanpo2_16126 | -
r_4039: succinyl-CoA:acetate CoA transferase | acetate + succinyl-CoA <-> acetyl-CoA + succinate | mitochondrion | 3.1.2.1 | Hanpo2_16126 | -
r_1838: homocitrate synthase | 2-oxoglutarate + acetyl-CoA + H2O -> CoA + H+ + homocitrate | mitochondrion | 2.3.3.14 | Hanpo2_17183 or Hanpo2_84565 or Hanpo2_17183 or Hanpo2_84565 | -
r_0175: aldehyde dehydrogenase (acetylaldehyde, NADP) | acetaldehyde + H2O + NADP(+) -> acetate + 2 H+ + NADPH | mitochondrion | 1.2.1.5 | Hanpo2_16609 or Hanpo2_16656 or Hanpo2_16764 or Hanpo2_50694 or Hanpo2_92047 or Hanpo2_92307 or Hanpo2_94101 or Hanpo2_16764 or Hanpo2_50694 or Hanpo2_92047 or Hanpo2_92307 or Hanpo2_94101 | -
r_0176: aldehyde dehydrogenase (indole-3-acetaldehyde, NAD) | H2O + indol-3-ylacetaldehyde + NAD -> 2 H+ + indole-3-acetate + NADH | mitochondrion | 1.2.1.5 | Hanpo2_16764 or Hanpo2_50694 or Hanpo2_92047 or Hanpo2_92307 or Hanpo2_94101 | -
r_0178: aldehyde dehydrogenase (indole-3-acetaldehyde, NADP) | H2O + indol-3-ylacetaldehyde + NADP(+) -> 2 H+ + indole-3-acetate + NADPH | mitochondrion | 1.2.1.5 | Hanpo2_16609 or Hanpo2_16656 or Hanpo2_16764 or Hanpo2_50694 or Hanpo2_92047 or Hanpo2_92307 or Hanpo2_94101 or Hanpo2_16764 or Hanpo2_50694 or Hanpo2_92047 or Hanpo2_92307 or Hanpo2_94101 | -
r_0201: Aminobutyraldehyde dehydrogenase | 4-aminobutanal + H2O + NAD -> gamma-aminobutyrate + 2 H+ + NADH | mitochondrion | 1.2.1.5 | Hanpo2_16764 or Hanpo2_50694 or Hanpo2_92047 or Hanpo2_92307 or Hanpo2_94101 | -
r_0451: fumarase | fumarate + H2O <-> (S)-malate | mitochondrion | 4.2.1.2 | Hanpo2_16971 | -
r_0713: malate dehydrogenase | (S)-malate + NAD <-> H+ + NADH + oxaloacetate | mitochondrion | 1.1.1.37 | Hanpo2_16957 or Hanpo2_83598 | -
r_0718: malic enzyme (NAD) | (S)-malate + NAD -> CO2 + NADH + pyruvate | mitochondrion | 1.1.1.38 | Hanpo2_16261 | -
r_0961: pyruvate dehydrogenase | CoA + NAD + pyruvate -> acetyl-CoA + CO2 + NADH | mitochondrion | 1.2.4.1, 1.8.1.4, 2.3.1.12 | (Hanpo2_15670 and Hanpo2_16822 and Hanpo2_91309 and Hanpo2_16409 and Hanpo2_15951) or Hanpo2_17478 | -
r_0719: malic enzyme (NADP) | (S)-malate + NADP(+) -> CO2 + NADPH + pyruvate | mitochondrion | 1.1.1.38 | Hanpo2_16261 | -
r_0452: fumarase, cytoplasmic | fumarate + H2O <-> (S)-malate | cytoplasm | 4.2.1.2 | Hanpo2_16971 | -
r_0554: hydroxyacylglutathione hydrolase | (R)-S-lactoylglutathione + H2O -> (R)-lactate + glutathione + H+ | mitochondrion | 3.1.2.6 | Hanpo2_81199 | -
r_0002: (R)-lactate:ferricytochrome-c 2-oxidoreductase | (R)-lactate + 2 ferricytochrome c -> 2 ferrocytochrome c + pyruvate | mitochondrion | 1.1.2.4, 1.1.99.- | (Hanpo2_96740 and Hanpo2_83364) or (Hanpo2_96740 and Hanpo2_83364) | -
r_0688: L-lactaldehyde:NADP+ 1-oxidoreductase | H+ + methylglyoxal + NADPH -> (S)-lactaldehyde + NADP(+) | cytoplasm | 1.1.1.-, 1.1.1.21, 1.1.1.265, 1.1.1.283 | Hanpo2_15624 or Hanpo2_16387 or Hanpo2_17034 or Hanpo2_86569 | -
r_0173: aldehyde dehydrogenase (acetaldehyde, NADP) | acetaldehyde + H2O + NADP(+) -> acetate + 2 H+ + NADPH | cytoplasm | 1.2.1.4 | Hanpo2_16609 or Hanpo2_16764 or Hanpo2_50694 or Hanpo2_92047 or Hanpo2_92307 or Hanpo2_94101 | -
r_0112: acetyl-CoA synthetase | acetate + ATP + CoA -> acetyl-CoA + AMP + diphosphate | cytoplasm | 6.2.1.1 | Hanpo2_15301 or Hanpo2_15387 or Hanpo2_15301 or Hanpo2_15387 | -
r_0024: 2-isopropylmalate synthase | 3-methyl-2-oxobutanoate + acetyl-CoA + H2O -> 2-isopropylmalate + CoA + H+ | cytoplasm | 2.3.3.13 | Hanpo2_17174 or Hanpo2_95776 or Hanpo2_17174 or Hanpo2_95776 | -
r_0103: acetyl-CoA C-acetyltransferase | 2 acetyl-CoA <-> acetoacetyl-CoA + CoA | cytoplasm | 2.3.1.9 | Hanpo2_16634 | -
r_0109: acetyl-CoA carboxylase, reaction | acetyl-CoA + ATP + bicarbonate -> ADP + H+ + malonyl-CoA + phosphate | cytoplasm | 6.3.4.14 | Hanpo2_15371 and Hanpo2_16497 | -
r_0716: malate synthase | acetyl-CoA + glyoxylate + H2O -> (S)-malate + CoA + H+ | cytoplasm | 2.3.3.9 | Hanpo2_98584 or Hanpo2_98584 | -
r_0177: aldehyde dehydrogenase (indole-3-acetaldehyde, NADP) | H2O + indol-3-ylacetaldehyde + NADP(+) -> 2 H+ + indole-3-acetate + NADPH | cytoplasm | 1.2.1.4 | Hanpo2_16609 or Hanpo2_16764 or Hanpo2_50694 or Hanpo2_92047 or Hanpo2_92307 or Hanpo2_94101 | -
r_0717: malate synthase | acetyl-CoA + glyoxylate + H2O -> (S)-malate + CoA + H+ | peroxisome | 2.3.3.9 | Hanpo2_98584 | -
r_0715: malate dehydrogenase, peroxisomal | (S)-malate + NAD <-> H+ + NADH + oxaloacetate | peroxisome | 1.1.1.37 | Hanpo2_16957 or Hanpo2_83598 | -
r_0001: (R)-lactate:ferricytochrome-c 2-oxidoreductase | (R)-lactate [cytoplasm] + 2 ferricytochrome c [mitochondrion] -> 2 ferrocytochrome c [mitochondrion] + pyruvate [cytoplasm] | several | 1.1.2.4, 1.1.99.- | Hanpo2_77628 or (Hanpo2_91005 and Hanpo2_83364) or Hanpo2_77628 or (Hanpo2_91005 and Hanpo2_83364) or (Hanpo2_83364 and Hanpo2_96740) or (Hanpo2_96740 and Hanpo2_83364) | -
r_0505: glycine-cleavage complex (lipoamide) | dihydrolipoamide + NAD -> H+ + lipoamide + NADH | mitochondrion | 1.2.4.2, 1.4.4.2, 1.8.1.4, 2.1.2.10, 2.3.1.61 | Hanpo2_17478 and Hanpo2_91309 and Hanpo2_17421 | -
r_0832: oxoglutarate dehydrogenase (lipoamide) | 2-oxoglutarate + H+ + lipoamide -> CO2 + S(8)-succinyldihydrolipoamide | mitochondrion | 1.2.4.2, 1.8.1.4, 2.3.1.61 | Hanpo2_17478 and Hanpo2_91309 and Hanpo2_17421 | -
r_0831: oxoglutarate dehydrogenase (dihydrolipoamide S-succinyltransferase) | CoA + S(8)-succinyldihydrolipoamide -> dihydrolipoamide + succinyl-CoA | mitochondrion | 1.2.4.2, 1.8.1.4, 2.3.1.61 | Hanpo2_17478 and Hanpo2_91309 and Hanpo2_17421 | -
r_0553: hydroxyacylglutathione hydrolase | (R)-S-lactoylglutathione + H2O -> (R)-lactate + glutathione + H+ | cytoplasm | 3.1.2.6 | Hanpo2_81199 | -
r_0697: lactoylglutathione lyase | glutathione + methylglyoxal -> (R)-S-lactoylglutathione | cytoplasm | 4.4.1.5 | Hanpo2_16173 | -

Genes: Hanpo2_77628, Hanpo2_91005, Hanpo2_83364, Hanpo2_96740, Hanpo2_17558, Hanpo2_41554, Hanpo2_98927, Hanpo2_17174, Hanpo2_95776, Hanpo2_16634, Hanpo2_16497, Hanpo2_15371, Hanpo2_16126, Hanpo2_15301, Hanpo2_15387, Hanpo2_16609, Hanpo2_16764, Hanpo2_50694, Hanpo2_92047, Hanpo2_92307, Hanpo2_94101, Hanpo2_16656, Hanpo2_16971, Hanpo2_17478, Hanpo2_91309, Hanpo2_17421, Hanpo2_17183, Hanpo2_84565, Hanpo2_81199, Hanpo2_15624, Hanpo2_16387, Hanpo2_17034, Hanpo2_86569, Hanpo2_16173, Hanpo2_16957, Hanpo2_83598, Hanpo2_98584, Hanpo2_16261, Hanpo2_9224, Hanpo2_87688, Hanpo2_93142, Hanpo2_98553, Hanpo2_15670, Hanpo2_16822, Hanpo2_16409, Hanpo2_15951, Hanpo2_15725